One subsystem of Gut microbiome atlas model msp_0541, a genome-scale metabolic model of unclassified Clostridiales 5 (metagenomic species pangenome msp_0541): 3 reactions.
The model file names no subsystems; reactions are grouped by the subsystem or pathway that their identifiers have in BiGG, VMH, KEGG or MetaCyc, so a group may be only a fragment of its pathway.

reaction | equation | compartment | EC | gene rule | PMID
3'-Phospho-5'-adenylyl sulfate 3'(2')-phosphohydrolase | H2O + 3-phosphoadenylylsulfate -> Phosphate + H+ + APS | cytosol | 3.1.3.7 | - | -
Sulfite:oxygen oxidoreductase | H2O + O2 + Sulfite -> H2O2 + Sulfate + H+ | cytosol | 1.8.3.1 | - | -
hydrogen-sulfide:NADP+ oxidoreductase | 3 NADPH + 4 H+ + Sulfite -> 3 H2O + 3 NADP + H2S | cytosol | 1.8.1.2, 1.8.2.2 | - | -

Subsystem: Sulfur metabolism